Pathway: Porphyrin metabolism - Noviluteimonas caseinilytica
KEGG pathway lcas00860
Organism: Noviluteimonas caseinilytica (Prokaryotes > Bacteria > other Gammaproteobacteria > Noviluteimonas)
Derived from the reference map by orthology, which does not show that the pathway is active here.
Class: Metabolism > Metabolism of cofactors and vitamins

## Heme biosynthesis, plants and bacteria, glutamate => heme (module M00121, complete in this genome)
Step 1: L-Glutamate => L-Glutamyl-tRNA(Glu). tRNA(Glu) + L-Glutamate + ATP <=> L-Glutamyl-tRNA(Glu) + Diphosphate + AMP (R05578, EC 6.1.1.17). Catalysed by glutamyl-tRNA synthetase: gltX (LYSCAS_04410).
Step 2: L-Glutamyl-tRNA(Glu) => (S)-4-Amino-5-oxopentanoate. L-Glutamyl-tRNA(Glu) + NADPH + H+ <=> (S)-4-Amino-5-oxopentanoate + tRNA(Glu) + NADP+ (R04109, EC 1.2.1.70). Catalysed by glutamyl-tRNA reductase: hemA (LYSCAS_05250).
Step 3: (S)-4-Amino-5-oxopentanoate => 5-Aminolevulinate. 5-Aminolevulinate <=> (S)-4-Amino-5-oxopentanoate (R02272, EC 5.4.3.8). Catalysed by glutamate-1-semialdehyde 2,1-aminomutase: hemL (LYSCAS_16990).
Step 4: 5-Aminolevulinate => Porphobilinogen. 2 5-Aminolevulinate <=> Porphobilinogen + 2 H2O (R00036, EC 4.2.1.24). Catalysed by porphobilinogen synthase: hemB (LYSCAS_11620).
Step 5: Porphobilinogen => Hydroxymethylbilane. 4 Porphobilinogen + H2O <=> Hydroxymethylbilane + 4 Ammonia (R00084, EC 2.5.1.61). Catalysed by hydroxymethylbilane synthase: hemC (LYSCAS_10980).
Step 6: Hydroxymethylbilane => Uroporphyrinogen III. Hydroxymethylbilane <=> Uroporphyrinogen III + H2O (R03165, EC 4.2.1.75). Catalysed by uroporphyrinogen-III synthase: hemD (LYSCAS_11290).
Step 7: Uroporphyrinogen III => Coproporphyrinogen III. Uroporphyrinogen III <=> Coproporphyrinogen III + 4 CO2 (R03197, EC 4.1.1.37). Catalysed by uroporphyrinogen decarboxylase: hemE (LYSCAS_18330).
Step 8: Coproporphyrinogen III => Protoporphyrinogen IX. Coproporphyrinogen III + Oxygen <=> Protoporphyrinogen IX + 2 CO2 + 2 H2O (R03220, EC 1.3.3.3). Catalysed by coproporphyrinogen III oxidase: hemF (LYSCAS_11320). Alternatively: Coproporphyrinogen III + 2 S-Adenosyl-L-methionine <=> Protoporphyrinogen IX + 2 CO2 + 2 L-Methionine + 2 5'-Deoxyadenosine (R06895, EC 1.3.98.3). Catalysed by oxygen-independent coproporphyrinogen III oxidase: LYSCAS_07290.
Step 9: Protoporphyrinogen IX => Protoporphyrin. Protoporphyrinogen IX + 3 Acceptor <=> Protoporphyrin + 3 Reduced acceptor (R12605, EC 1.3.99.-). Catalysed by protoporphyrinogen IX oxidase: LYSCAS_03940.
Step 10: Protoporphyrin => Heme. Protoporphyrin + Fe2+ <=> Heme + 2 H+ (R00310, EC 4.98.1.1). Catalysed by protoporphyrin/coproporphyrin ferrochelatase: hemH (LYSCAS_12070).

## Further reactions
* Uroporphyrinogen III => Precorrin 2. 2 S-Adenosyl-L-methionine + Uroporphyrinogen III <=> 2 S-Adenosyl-L-homocysteine + Precorrin 2 (R03194, EC 2.1.1.107). Catalysed by uroporphyrin-III C-methyltransferase: LYSCAS_11300.
* Cob(II)yrinate a,c diamide => Adenosyl cobyrinate a,c diamide. 2 ATP + 2 Cob(II)yrinate a,c diamide + [Reduced NADPH---hemoprotein reductase] <=> 2 Triphosphate + 2 Adenosyl cobyrinate a,c diamide + [Oxidized NADPH---hemoprotein reductase] (R12184, EC 2.5.1.17). Catalysed by cob(I)alamin adenosyltransferase: LYSCAS_05750.
* Coproporphyrin III => Fe-coproporphyrin III. Fe-coproporphyrin III + 2 H+ <=> Coproporphyrin III + Fe2+ (R11329, EC 4.99.1.9). Catalysed by protoporphyrin/coproporphyrin ferrochelatase: hemH.
* Cob(I)yrinate a,c diamide => Adenosyl cobyrinate a,c diamide. Cob(I)yrinate a,c diamide + ATP <=> Adenosyl cobyrinate a,c diamide + Triphosphate (R05220, EC 2.5.1.17). Catalysed by cob(I)alamin adenosyltransferase: LYSCAS_05750.
* Uroporphyrinogen I => Coproporphyrinogen I. Uroporphyrinogen I <=> Coproporphyrinogen I + 4 CO2 (R04972, EC 4.1.1.37). Catalysed by uroporphyrinogen decarboxylase: hemE.
* Fe2+ => Fe3+. Oxygen + 4 Fe2+ + 4 H+ <=> 4 Fe3+ + 2 H2O (R00078, EC 1.16.3.1). Catalysed by bacterioferritin: bfr (LYSCAS_16260).
* Heme => Heme O. Heme + H2O + trans,trans-Farnesyl diphosphate <=> Heme O + Diphosphate (R07411, EC 2.5.1.141). Catalysed by heme o synthase: cyoE (LYSCAS_14320).
* Heme O => Heme A. Heme O + H2O + 2 Acceptor <=> Heme A + 2 Reduced acceptor (R07412, EC 1.17.99.9). Catalysed by heme a synthase: LYSCAS_14310.
* Cob(I)alamin => Cobamide coenzyme. ATP + Cob(I)alamin <=> Triphosphate + Cobamide coenzyme (R01492, EC 2.5.1.17). Catalysed by cob(I)alamin adenosyltransferase: LYSCAS_05750.
* Cobinamide => Adenosyl cobinamide. ATP + Cobinamide <=> Triphosphate + Adenosyl cobinamide (R07268, EC 2.5.1.17). Catalysed by cob(I)alamin adenosyltransferase: LYSCAS_05750.

## Modules complete in this genome
* Heme biosynthesis, plants and bacteria, glutamate => heme (M00121)
